Exchange and demand reactions in Hyphomonas johnsonii MHS 2
Subsystem of EMBL GEMs Hyphomonas johnsonii MHS 2, a genome-scale metabolic model of Hyphomonas johnsonii MHS 2. It holds 141 reactions.

Boundary reactions, extracellular space, both ways: D-Glucose; H2O; H+; 2-Phosphoglycolate; L-Leucine; L-Alanine; Chloride; 5-Dehydro-D-gluconate; Dextrin; L-Arabinose; Acetaldehyde; Acetate; Choline; Phosphate; Adenosine; Ammonium; L-Malate; D-Alanine; Glycine; L-Arginine; Cys-Gly; Fe3+; L-Lysine; Ornithine; L-Aspartate; Arsenite; Arsenate; Potassium; L-Proline; Methanol; Butanol; Butyrate (n-C4:0); Benzoate; Calcium; Cellulose (n=6 repeating units); Choline sulfate; Citrate; Magnesium; Mn2+; Co2+; Zinc; Succinate; Formate; Oxalate; CO2; Coniferol; Cytosine; Cu2+; Cu+; O2; L-Glutamate; Cytidine; Deoxyadenosine; Decanoate (n-C10:0); Deoxycytidine; Dimethyl sulfide; Dimethyl sulfoxide; D-Serine; Deoxyuridine; 1-deoxy-D-xylulose; D-Galacturonate; Ethanolamine; Ethanol; H2; Fe2+; Enterochelin; Fe-enterobactin; D-Fructose; D-Galactose; D-Galactonate; Reduced glutathione; D-Gluconate; D Gluconate; D-Glucarate; D-Glucuronate; Beta-1,3/1,4-glucan (Barley, n=6, Glc beta1->3,4 Glc); Beta-1,3/1,4-glucan (Barley, n=4, Glc beta1->3,4 Glc); Glycine betaine; Glycerol; Guanine; Hydrogen sulfide; 4-Hydroxyphenylacetate; Taurine; Isobutyrate; L-Idonate; KDO(2)-lipid IV(A); Lactose; L-Lactate; Laminaribiose; Laminarin (n=30 repeat units, beta -1,3 glc); Maltoheptaose; D-Mannose 6-phosphate; Two linked disacharide pentapeptide murein units (uncrosslinked, middle of chain); Two disacharide linked murein units, pentapeptide crosslinked tetrapeptide (A2pm->D-ala) (middle of chain); Three disacharide linked murein units (pentapeptide crosslinked tetrapeptide (A2pm->D-ala) tetrapeptide corsslinked tetrapeptide (A2pm->D-ala)) (middle of chain); Two disacharide linked murein units, tetrapeptide corsslinked tetrapeptide (A2pm->D-ala) (middle of chain); Three disacharide linked murein units (tetrapeptide crosslinked tetrapeptide (A2pm->D-ala) & tetrapeptide corsslinked tetrapeptide (A2pm->D-ala)) (middle of chain); Two linked disacharide pentapeptide and tetrapeptide murein units (uncrosslinked, middle of chain); Two linked disacharide tetrapeptide murein units (uncrosslinked, middle of chain); Two linked disacharide tetrapeptide and tripeptide murein units (uncrosslinked, middle of chain); Two linked disacharide pentapeptide and tripeptide murein units (uncrosslinked, middle of chain); Melibiose; Undecaprenyl diphosphate; Nitrous oxide; NMN; Nitrite; N Ribosylnicotinamide C11H15N2O5; Nitrate; Nitric oxide; Uridine; Undecaprenyl diphosphate galactose-rhamnose-mannose-abequose-acetyl; Octanoate (n-C8:0); L Ornithine; Phenylacetic acid; Phthiocerol dimycocerosate A (Mtb); Propionate (n-C3:0); L-Prolinylglycine; Pyruvate; Sulfate; Urate; L-Valine; Raffinose; Spermidine; D-Sorbitol; Sulfite; D-tartrate; Thymidine; Toluene; Thiosulfate; Undecaprenyl phosphate; Xylan (12 backbone units, 3 glcur side chain); Xylan (4 backbone units, 1 glcur side chain); Xylan (8 backbone units, 2 glcur side chain); Xylotriose; D-Xylose; Xylobiose.

Boundary reactions, cytosol, leaves the system: P-Cresol; 5'-deoxyribose; Aminoacetaldehyde; Heme O; Siroheme.